MapMan bin: Vesicle trafficking > post-Golgi trafficking > clathrin coated vesicle (CCV) machinery > AP-2 cargo adaptor complex > medium subunit mu (AP2M)
Species: Medicago truncatula
Database: MapMan bin assignment (PLAZA 5.0)
Identifier: 22.3.1.3.3
Parent bin: Vesicle trafficking > post-Golgi trafficking > clathrin coated vesicle (CCV) machinery > AP-2 cargo adaptor complex

Genes assigned to this bin (1):
- Medtr5g014330
